Glycosylphosphatidylinositol-anchor biosynthesis in Pteruthius melanotis

Class: Glycolipid biosynthesis. Proteins placed by automatic annotation (unreviewed entries).

Member: phosphatidylinositol N-acetylglucosaminyltransferase (EC 2.4.1.198). Genes: Piga (PTEMEL_R10146, A0A852N0W9)
  a 1,2-diacyl-sn-glycero-3-phospho-(1D-myo-inositol) + UDP-N-acetyl-alpha-D-glucosamine = a 6-(N-acetyl-alpha-D-glucosaminyl)-1-(1,2-diacyl-sn-glycero-3-phospho)-1D-myo-inositol + UDP + H(+) [RHEA:14789]
Other members. Genes: Pign (PTEMEL_R04004, A0A852MKI6), Pigg (PTEMEL_R01096, A0A852MLE6), Pigk (PTEMEL_R09264, A0A852MPZ4), Pigc (PTEMEL_R03427, A0A852MT99), Pigm (PTEMEL_R13186, A0A852MTH3), Pigh (PTEMEL_R10181, A0A852MTS8), Pigw (PTEMEL_R10735, A0A852MU94), Pigo (PTEMEL_R00955, A0A852MV14), Pigs (PTEMEL_R13686, A0A852MY43), Pigx (PTEMEL_R03164, A0A852N0C7), Pigl (PTEMEL_R10899, A0A852N423), Pigu (PTEMEL_R05519, A0A852N5R1), Pigv (PTEMEL_R00787, A0A852N5U8), Pigp (PTEMEL_R03859, A0A852N5Y8)
